Nostoc_muscorum_FACHB-395_SEED_model (elenagasl/regolith-fertilization-models): Porphyrin and chlorophyll metabolism
Organism: Desmonostoc muscorum
39 reactions and 37 genes.
The model file names no subsystems; reactions are grouped by the subsystem or pathway that their identifiers have in BiGG, VMH, KEGG or MetaCyc, so a group may be only a fragment of its pathway.

reaction | equation | compartment | EC | gene rule | PMID
Magnesium protoporphyrin IX chelatase | H2O + ATP + Mg + Protoporphyrin <=> ADP + Phosphate + 3 H+ + Mg-protoporphyrin IX | cytosol_0 | 6.6.1.1 | fig|2692907.3.peg.2886 or (fig|2692907.3.peg.4483 or fig|2692907.3.peg.52) or fig|2692907.3.peg.8044 | -
S adenosyl L methionine magnesium protoporphyrin IX O methyltransferase | S-Adenosyl-L-methionine + Mg-protoporphyrin IX <=> S-Adenosyl-homocysteine + Mg-Protoporphyrin IX 13-monomethyl ester | cytosol_0 | 2.1.1.11 | fig|2692907.3.peg.1206 | -
magnesium protoporphyrin IX 13 monomethyl ester NADPH oxygen oxidoreductase hydroxylating | NADPH + O2 + H+ + Mg-Protoporphyrin IX 13-monomethyl ester <=> H2O + NADP + 13(1)-Hydroxy-Mg-protoporphyrin IX 13-monomethyl ester | cytosol_0 | 1.14.13.81 | fig|2692907.3.peg.8532 or fig|2692907.3.peg.4272 | -
magnesium protoporphyrin IX 13 monomethyl ester NADPH oxygen oxidoreductase hydroxylating | NADPH + O2 + H+ + 13(1)-Hydroxy-Mg-protoporphyrin IX 13-monomethyl ester <=> 2 H2O + NADP + 13(1)-Oxo-Mg-protoporphyrin IX 13-monomethyl ester | cytosol_0 | 1.14.13.81 | fig|2692907.3.peg.8532 or fig|2692907.3.peg.4272 | -
magnesium protoporphyrin IX 13 monomethyl ester NADPH oxygen oxidoreductase hydroxylating | NADPH + O2 + 13(1)-Oxo-Mg-protoporphyrin IX 13-monomethyl ester <=> 2 H2O + NADP + Divinylprotochlorophyllide | cytosol_0 | 1.14.13.81 | fig|2692907.3.peg.4272 or fig|2692907.3.peg.8532 | -
chlorophyllide-a:NADP+ oxidoreductase | NADPH + H+ + Divinylprotochlorophyllide <=> NADP + Protochlorophyllide | cytosol_0 | 1.3.1.75 | fig|2692907.3.peg.4583 | -
ATP dependent ferredoxin protochlorophyllide a 7 8 oxidoreductase | H2O + ATP + H+ + Protochlorophyllide <=> ADP + Phosphate + Chlorophyllide | cytosol_0 | 1.18.-.-, 1.3.7.7 | fig|2692907.3.peg.4944 or fig|2692907.3.peg.2370 or fig|2692907.3.peg.4946 | -
chlorophyllide-a:NADP+ oxidoreductase | NADPH + H+ + Divinyl chlorophyllide a <=> NADP + Chlorophyllide | cytosol_0 | 1.3.1.75 | fig|2692907.3.peg.4583 | -
chlorophyllide-a:phytyl-diphosphate phytyltransferase | H+ + Chlorophyllide + Phytyl diphosphate <=> PPi + Chlorophyll a | cytosol_0 | 2.5.1.62 | fig|2692907.3.peg.2403 | -
Chlorophyllide-a:NADP+ 7,8-oxidoreductase | NADP + Chlorophyllide <=> NADPH + H+ + Protochlorophyllide | cytosol_0 | 1.3.1.33 | fig|2692907.3.peg.140 | -
chlorophyllide-a:NADP+ 7,8-oxidoreductase | NADP + Divinyl chlorophyllide a <=> NADPH + H+ + Divinylprotochlorophyllide | cytosol_0 | 1.3.1.33 | fig|2692907.3.peg.140 | -
Uroporphyrinogen I carboxy-lyase | 4 H+ + UroporphyrinogenI <=> 4 CO2 + CoproporphyrinogenI | cytosol_0 | 4.1.1.37 | fig|2692907.3.peg.540 | -
ATP:cob(I)yrinic acid-a,c-diamide Cobeta-adenosyltransferase | ATP + H+ + Cob(I)yrinate diamide <=> Triphosphate + Adenosyl cobyrinate diamide | cytosol_0 | 2.5.1.17 | fig|2692907.3.peg.788 or fig|2692907.3.peg.6808 | -
ATP:cobinamide Cobeta-adenosyltransferase | ATP + H+ + Cobinamide <=> Triphosphate + Adenosyl cobinamide | cytosol_0 | 2.5.1.17 | fig|2692907.3.peg.788 or fig|2692907.3.peg.6808 | -
Adenosyl cobinamide kinase | ATP + Adenosyl cobinamide <=> ADP + H+ + Adenosyl cobinamide phosphate | cytosol_0 | 2.7.1.156 | fig|2692907.3.peg.2118 | -
adenosylcobyric acid:(R)-1-aminopropan-2-yl phosphate ligase | ATP + (R)-1-Aminopropan-2-yl phosphate + Adenosylcobyric acid <=> ADP + Phosphate + H+ + Adenosyl cobinamide phosphate | cytosol_0 | 6.3.1.10 | fig|2692907.3.peg.6298 | -
Adenosyl cobinamide phosphate guanyltransferase | GTP + Adenosyl cobinamide phosphate <=> PPi + H+ + Adenosylcobinamide-GDP | cytosol_0 | 2.7.7.62 | fig|2692907.3.peg.2118 | -
Adenosylcobalamin 5'-phosphate synthase | alpha-Ribazole + Adenosylcobinamide-GDP <=> H+ + GMP + Calomide | cytosol_0 | 2.7.8.26 | fig|2692907.3.peg.1427 | -
rxn04413 | GTP + Adenosyl cobinamide <=> GDP + H+ + Adenosyl cobinamide phosphate | cytosol_0 | 2.7.1.156 | fig|2692907.3.peg.2118 | -
adenosylcobyric acid:(R)-1-aminopropan-2-ol ligase (ADP-forming) | ATP + 1-Aminopropan-2-ol + Adenosylcobyric acid <=> ADP + Phosphate + H+ + Adenosyl cobinamide | cytosol_0 | 6.3.1.10 | fig|2692907.3.peg.6298 | -
adenosylcobyric acid synthase (glutamine-hydrolysing) | 4 H2O + 4 ATP + 4 L-Glutamine + Adenosyl cobyrinate diamide <=> 4 ADP + 4 Phosphate + 4 L-Glutamate + 4 H+ + Adenosylcobyric acid | cytosol_0 | 6.3.5.10 | fig|2692907.3.peg.3468 | -
L-Glutamate:tRNA(Glu) ligase (AMP-forming) | ATP + L-Glutamate + tRNA-Glu => PPi + AMP + H+ + L-Glutamyl-tRNA-Glu | cytosol_0 | 6.1.1.17, 6.1.1.24 | fig|2692907.3.peg.8026 | -
L glutamate semialdehyde NADP plus oxidoreductaseL glutamyl tRNAGlu forming | NADPH + H+ + L-Glutamyl-tRNA-Glu <=> NADP + L-Glutamate1-semialdehyde + tRNA-Glu | cytosol_0 | 1.2.1.70 | fig|2692907.3.peg.9056 | -
5 aminolevulinate hydro lyase adding 5 aminolevulinate and cyclizing porphobilinogen forming | 2 5-Aminolevulinate => 2 H2O + H+ + Porphobilinogen | cytosol_0 | 4.2.1.24 | fig|2692907.3.peg.8973 | -
porphobilinogen 4 2 carboxyethyl 3 carboxymethylpyrrol 2 ylmethyltransferase hydrolysing | H2O + 4 Porphobilinogen => 4 NH3 + Hydroxymethylbilane | cytosol_0 | 2.5.1.61, 4.3.1.8 | fig|2692907.3.peg.7462 | -
Hydroxymethylbilane hydro-lyase(cyclizing) | Hydroxymethylbilane <=> H2O + UroporphyrinogenIII | cytosol_0 | 4.2.1.75 | fig|2692907.3.peg.1270 or fig|2692907.3.peg.6071 | -
Uroporphyrinogen-III carboxy-lyase | 4 H+ + UroporphyrinogenIII <=> 4 CO2 + CoproporphyrinogenIII | cytosol_0 | 4.1.1.37 | fig|2692907.3.peg.540 | -
coproporphyrinogen III S adenosyl L methionine oxidoreductasedecarboxylating | 2 S-Adenosyl-L-methionine + CoproporphyrinogenIII <=> 2 CO2 + 2 L-Methionine + ProtoporphyrinogenIX + 2 5'-Deoxyadenosine | cytosol_0 | 1.3.98.3, 1.3.99.22 | fig|2692907.3.peg.7107 | -
Coproporphyrinogen:oxygen oxidoreductase(decarboxylating) | O2 + 2 H+ + CoproporphyrinogenIII <=> 2 H2O + 2 CO2 + ProtoporphyrinogenIX | cytosol_0 | 1.3.3.3 | fig|2692907.3.peg.3619 | -
L-threonine-O-3-phosphate carboxy-lyase | H+ + L-Threonine phosphate => CO2 + (R)-1-Aminopropan-2-yl phosphate | cytosol_0 | 4.1.1.81 | fig|2692907.3.peg.2722 | -
precorrin-8X methylmutase | 2 H+ + Cobalt-precorrin 8 <=> Cobyrinate | cytosol_0 | 5.4.1.2, 5.4.99.60 | fig|2692907.3.peg.1995 or fig|2692907.3.peg.6257 | -
Nicotinate nucleotide dimethylbenzimidazole phospho D ribosyltransferase | Nicotinate ribonucleotide + Dimethylbenzimidazole <=> H+ + Niacin + alpha-Ribazole 5'-phosphate | cytosol_0 | 2.4.2.21 | fig|2692907.3.peg.3009 or fig|2692907.3.peg.5434 | -
alpha-ribazole 5-phosphate phosphatase | H2O + alpha-Ribazole 5'-phosphate => Phosphate + alpha-Ribazole | cytosol_0 | 3.1.3.73 | fig|2692907.3.peg.8936 or fig|2692907.3.peg.3449 | -
Precorrin 8X 11,12-methylmutase | 3 H+ + Precorrin 8 <=> Hydrogenobyrinate | cytosol_0 | 5.4.1.2, 5.4.99.61 | fig|2692907.3.peg.6257 or fig|2692907.3.peg.1995 | -
Protoporphyrinogen-IX:oxygen oxidoreductase | 2 Protoporphyrin + 6 H2O => 3 O2 + 2 ProtoporphyrinogenIX | cytosol_0 | 1.3.3.4 | unknown gene | -
Fe(II):oxygen oxidoreductase | 4 fe3 + 2 H2O => 4 Fe2+ + 4 H+ + O2 | cytosol_0 | 1.16.3.1 | unknown gene | -
protoheme ferro lyase protoporphyrin forming | Protoporphyrin + Fe2+ <=> Heme + 2 H+ | cytosol_0 | 4.99.1.1 | fig|2692907.3.peg.3938 or fig|2692907.3.peg.750 | -
S-Adenosyl-L-methionine:uroporphyrin-III C-methyltransferase | Fe2+ + Sirohydrochlorin => Siroheme + 2 H+ | cytosol_0 | 4.99.1.4 | unknown gene | -
S-Adenosyl-L-methionine:uroporphyrin-III C-methyltransferase | NAD + Precorrin 2 => Sirohydrochlorin + 2 H+ + NADH | cytosol_0 | 1.3.1.76 | unknown gene | -